Lipopolysaccharide biosynthesis - Chromobacterium phragmitis IIBBL 274-1
KEGG pathway chrb00540
Organism: Chromobacterium phragmitis IIBBL 274-1 (Prokaryotes > Bacteria > Betaproteobacteria > Chromobacterium)
Genes are placed on KEGG's reference pathway by orthology. The organism may not use every step.
Class: Metabolism > Glycan biosynthesis and metabolism

KDO2-lipid A biosynthesis, Raetz pathway, LpxL-LpxM type (module M00060, partly present):
Step 1: UDP-N-acetyl-alpha-D-glucosamine => UDP-3-O-(3-hydroxytetradecanoyl)-N-acetylglucosamine. (3R)-3-Hydroxytetradecanoyl-[acyl-carrier protein] + UDP-N-acetyl-alpha-D-glucosamine <=> Acyl-carrier protein + UDP-3-O-(3-hydroxytetradecanoyl)-N-acetylglucosamine (R04567, EC 2.3.1.129). Catalysed by UDP-N-acetylglucosamine acyltransferase: DK843_01030.
Step 2: UDP-3-O-(3-hydroxytetradecanoyl)-N-acetylglucosamine => UDP-3-O-(3-hydroxytetradecanoyl)-D-glucosamine. UDP-3-O-(3-hydroxytetradecanoyl)-N-acetylglucosamine + H2O <=> UDP-3-O-(3-hydroxytetradecanoyl)-D-glucosamine + Acetate (R04587, EC 3.5.1.108). Catalysed by UDP-3-O-[3-hydroxymyristoyl] N-acetylglucosamine deacetylase: DK843_15210.
Step 3: UDP-3-O-(3-hydroxytetradecanoyl)-D-glucosamine => UDP-2,3-bis(3-hydroxytetradecanoyl)glucosamine. UDP-3-O-(3-hydroxytetradecanoyl)-D-glucosamine + (3R)-3-Hydroxytetradecanoyl-[acyl-carrier protein] <=> UDP-2,3-bis(3-hydroxytetradecanoyl)glucosamine + Acyl-carrier protein (R04550, EC 2.3.1.191). Catalysed by UDP-3-O-[3-hydroxymyristoyl] glucosamine N-acyltransferase: lpxD (DK843_01020).
Step 4: UDP-2,3-bis(3-hydroxytetradecanoyl)glucosamine => Lipid X. UDP-2,3-bis(3-hydroxytetradecanoyl)glucosamine + H2O <=> UMP + Lipid X (R04549, EC 3.6.1.54). Catalysed by UDP-2,3-diacylglucosamine hydrolase: DK843_06100.
Step 5: UDP-2,3-bis(3-hydroxytetradecanoyl)glucosamine + Lipid X => Lipid A disaccharide. UDP-2,3-bis(3-hydroxytetradecanoyl)glucosamine + Lipid X <=> UDP + Lipid A disaccharide (R04606, EC 2.4.1.182). Catalysed by lipid-A-disaccharide synthase: DK843_01035.
Step 6: Lipid A disaccharide => 2,3,2'3'-Tetrakis(3-hydroxytetradecanoyl)-D-glucosaminyl-1,6-beta-D-glucosamine 1,4'-bisphosphate. ATP + Lipid A disaccharide <=> ADP + 2,3,2'3'-Tetrakis(3-hydroxytetradecanoyl)-D-glucosaminyl-1,6-beta-D-glucosamine 1,4'-bisphosphate (R04657, EC 2.7.1.130). Catalysed by tetraacyldisaccharide 4'-kinase: DK843_07140.
Step 7: 2,3,2'3'-Tetrakis(3-hydroxytetradecanoyl)-D-glucosaminyl-1,6-beta-D-glucosamine 1,4'-bisphosphate => 3-Deoxy-D-manno-octulosonyl-lipid IV(A). 2,3,2'3'-Tetrakis(3-hydroxytetradecanoyl)-D-glucosaminyl-1,6-beta-D-glucosamine 1,4'-bisphosphate + CMP-3-deoxy-D-manno-octulosonate <=> 3-Deoxy-D-manno-octulosonyl-lipid IV(A) + CMP (R04658, EC 2.4.99.12). Catalysed by 3-deoxy-D-manno-octulosonic-acid transferase: DK843_13780.
Step 8: 3-Deoxy-D-manno-octulosonyl-lipid IV(A) => KDO2-lipid IVA. 3-Deoxy-D-manno-octulosonyl-lipid IV(A) + CMP-3-deoxy-D-manno-octulosonate <=> KDO2-lipid IVA + CMP (R05074, EC 2.4.99.13). Catalysed by 3-deoxy-D-manno-octulosonic-acid transferase: DK843_13780.
Step 9: KDO2-lipid IVA => Lauroyl-KDO2-lipid IV(A). Dodecanoyl-[acyl-carrier protein] + KDO2-lipid IVA <=> Lauroyl-KDO2-lipid IV(A) + Acyl-carrier protein (R05146, EC 2.3.1.241). Catalysed by Kdo2-lipid IVA lauroyltransferase/acyltransferase: DK843_17750, DK843_17755.
Step 10: Lauroyl-KDO2-lipid IV(A) => KDO2-lipid A. Reaction R05075. No gene is listed for this step.

Further reactions:
* KDO2-lipid A => (S)-2-Hydroxymyristate-modified lipid A. KDO2-lipid A + 2-Oxoglutarate + Oxygen <=> (S)-2-Hydroxymyristate-modified lipid A + Succinate + CO2 (R12210, EC 1.14.11.-). Catalysed by beta-hydroxylase: lpxO (DK843_10715).
* Octadecanoyl-[acyl-carrier protein] + H. pylori KDO2-lipid IVA <=> Stearoyl-KDO2-lipid IVA + Acyl-carrier protein (R12193, EC 2.3.1.-). Catalysed by Kdo2-lipid IVA lauroyltransferase/acyltransferase: DK843_17750, DK843_17755.
* 3-Deoxy-D-manno-octulosonyl-lipid IV(A) + CMP-3-deoxy-D-manno-octulosonate <=> Di[3-deoxy-D-manno-octulosonyl]-lipid IV(A) + CMP (R06285, EC 2.4.99.13). Catalysed by 3-deoxy-D-manno-octulosonic-acid transferase: DK843_13780.

Other genes on the map:
* waaC (DK843_13775): lipopolysaccharide heptosyltransferase I [K02841; EC 2.4.99.23]
* waaF (DK843_00715): lipopolysaccharide heptosyltransferase II [K02843; EC 2.4.99.24]
* rfaQ (DK843_10790): putative lipopolysaccharide heptosyltransferase III [K02849; EC 2.4.99.25]
* DK843_10785: glycosyl transferase family 1 [K02844; EC 2.4.1.-]
